One subsystem of EMBL GEMs Kocuria salsicia G1, a genome-scale metabolic model of Kocuria salsicia G1: 96 reactions and 84 genes.
The model file names no subsystems; reactions are grouped by the subsystem or pathway that their identifiers have in BiGG, VMH, KEGG or MetaCyc, so a group may be only a fragment of its pathway.

1. 4-amino-4-deoxychorismate synthase, EC 2.6.1.85
   Chorismate + L-Glutamine -> 4-amino-4-deoxychorismate + L-Glutamate  (cytosol)
   Genes: WP_055082492.1 and WP_083482492.1

2. 4-aminobenzoate synthase, EC 4.1.3.38
   4-amino-4-deoxychorismate -> 4-Aminobenzoate + H+ + Pyruvate  (cytosol)
   Genes: WP_055084643.1 or WP_083482455.1

3. Dihydropteroate synthase, EC 2.5.1.15
   4-Aminobenzoate + 6-hydroxymethyl-dihydropterin pyrophosphate -> Dihydropteroate + Diphosphate  (cytosol)
   Genes: WP_083482303.1

4. Dihydrofolate synthase, EC 6.3.2.17
   ATP + Dihydropteroate + L-Glutamate -> ADP + 7,8-Dihydrofolate + H+ + Phosphate  (cytosol)
   Genes: WP_055083881.1

5. Dihydrofolate reductase, EC 1.5.1.3
   7,8-Dihydrofolate + H+ + NADPH <-> NADP+ + 5,6,7,8-Tetrahydrofolate  (cytosol)
   Genes: WP_055085611.1

6. 1-deoxy-D-xylulose 5-phosphate synthase, EC 2.2.1.7
   Glyceraldehyde 3-phosphate + H+ + Pyruvate -> CO2 + 1-deoxy-D-xylulose 5-phosphate  (cytosol)
   Genes: WP_055084471.1

7. 1-deoxy-D-xylulose reductoisomerase, EC 1.1.1.267
   1-deoxy-D-xylulose 5-phosphate + H+ + NADPH -> 2-C-methyl-D-erythritol 4-phosphate + NADP+  (cytosol)
   Genes: WP_055083975.1

8. 2-C-methyl-D-erythritol 4-phosphate cytidylyltransferase, EC 2.7.7.60
   2-C-methyl-D-erythritol 4-phosphate + CTP + H+ -> 4-(cytidine 5'-diphospho)-2-C-methyl-D-erythritol + Diphosphate  (cytosol)
   Genes: WP_055084098.1

9. 4-(cytidine 5'-diphospho)-2-C-methyl-D-erythritol kinase, EC 2.7.1.148
   4-(cytidine 5'-diphospho)-2-C-methyl-D-erythritol + ATP -> 2-phospho-4-(cytidine 5'-diphospho)-2-C-methyl-D-erythritol + ADP + H+  (cytosol)
   Genes: WP_083482429.1

10. 2-C-methyl-D-erythritol 2,4-cyclodiphosphate synthase, EC 4.6.1.12
   2-phospho-4-(cytidine 5'-diphospho)-2-C-methyl-D-erythritol -> 2-C-methyl-D-erythritol 2,4-cyclodiphosphate + CMP  (cytosol)
   Genes: WP_055084096.1

11. 2C-methyl-D-erythritol 2,4 cyclodiphosphate dehydratase
   2-C-methyl-D-erythritol 2,4-cyclodiphosphate + NADH -> 1-hydroxy-2-methyl-2-(E)-butenyl 4-diphosphate + H2O + NAD+  (cytosol)
   Genes: WP_055083969.1

12. 1-hydroxy-2-methyl-2-(E)-butenyl 4-diphosphate reductase (dmpp), EC 1.17.1.2
   H+ + 1-hydroxy-2-methyl-2-(E)-butenyl 4-diphosphate + NADH -> Dimethylallyl diphosphate + H2O + NAD+  (cytosol)
   Genes: WP_055084751.1 or WP_055086398.1

13. Dimethylallyltranstransferase, EC 2.5.1.1
   Dimethylallyl diphosphate + Isopentenyl diphosphate -> Geranyl diphosphate + Diphosphate  (cytosol)
   Genes: WP_055083172.1 or WP_083482357.1

14. Geranyltranstransferase, EC 2.5.1.10
   Geranyl diphosphate + Isopentenyl diphosphate -> Farnesyl diphosphate + Diphosphate  (cytosol)
   Genes: WP_055082597.1 or WP_055083172.1 or WP_083482357.1

15. Octaprenyl pyrophosphate synthase, EC 2.5.1.90
   Farnesyl diphosphate + 5 Isopentenyl diphosphate -> All-trans-Octaprenyl diphosphate + 5 Diphosphate  (cytosol)
   Genes: WP_083482357.1

16. 1,4-dihydroxy-2-naphthoate octaprenyltransferase
   1,4-Dihydroxy-2-naphthoate + All-trans-Octaprenyl diphosphate -> 2-Demethylmenaquinone 8 + CO2 + H+ + Diphosphate  (cytosol)
   Genes: WP_055084830.1

17. S-adenosylmethione:2-demethylmenaquinone methyltransferase
   2-Demethylmenaquinone 8 + S-Adenosyl-L-methionine -> S-Adenosyl-L-homocysteine + H+ + Menaquinone 8  (cytosol)
   Genes: WP_055082384.1

18. L-aspartate oxidase
   L-Aspartate + Menaquinone 8 -> H+ + Iminoaspartate + Menaquinol 8  (cytosol)
   Genes: WP_083482361.1

19. Quinolinate synthase, EC 2.5.1.72
   Dihydroxyacetone phosphate + Iminoaspartate -> 2 H2O + Phosphate + Quinolinate  (cytosol)
   Genes: WP_055083299.1

20. Nicotinate-nucleotide diphosphorylase (carboxylating), EC 2.4.2.19
   2 H+ + 5-Phospho-alpha-D-ribose 1-diphosphate + Quinolinate -> CO2 + Nicotinate D-ribonucleotide + Diphosphate  (cytosol)
   Genes: WP_055083295.1

21. Isopentenyl-diphosphate D-isomerase, EC 5.3.3.2
   Isopentenyl diphosphate <-> Dimethylallyl diphosphate  (cytosol)
   Genes: WP_055085530.1

22. 1-hydroxy-2-methyl-2-(E)-butenyl 4-diphosphate reductase (ipdp), EC 1.17.1.2
   H+ + 1-hydroxy-2-methyl-2-(E)-butenyl 4-diphosphate + NADH -> H2O + Isopentenyl diphosphate + NAD+  (cytosol)
   Genes: WP_055084751.1 or WP_055086398.1

23. Thiazole phosphate synthesis
   ATP + L-Cysteine + 1-deoxy-D-xylulose 5-phosphate + L-Tyrosine -> 4-Methyl-5-(2-phosphoethyl)-thiazole + L-Alanine + AMP + CO2 + H+ + H2O + Diphosphate + 4-Hydroxy-benzyl alcohol  (cytosol)
   Genes: WP_055082301.1

24. Thiamine-phosphate diphosphorylase, EC 2.5.1.3
   2-Methyl-4-amino-5-hydroxymethylpyrimidine diphosphate + 4-Methyl-5-(2-phosphoethyl)-thiazole + H+ -> Diphosphate + Thiamin monophosphate  (cytosol)
   Genes: WP_055082303.1

25. Thiamine-phosphate kinase, EC 2.7.4.16
   ATP + Thiamin monophosphate -> ADP + Thiamine diphosphate  (cytosol)
   Genes: WP_055083410.1

26. 2-oxoglutarate decarboxylase, EC 4.1.1.71
   2-Oxoglutarate + H+ + Thiamine diphosphate -> CO2 + Succinate semialdehyde-thiamin diphosphate anion  (cytosol)
   Genes: WP_055086173.1

27. 2-succinyl-6-hydroxy-2,4-cyclohexadiene 1-carboxylate synthase
   Isochorismate + Succinate semialdehyde-thiamin diphosphate anion -> 2-Succinyl-6-hydroxy-2,4-cyclohexadiene-1-carboxylate + Pyruvate + Thiamine diphosphate  (cytosol)
   Genes: WP_055086173.1

28. O-succinylbenzoate-CoA synthase, EC 4.2.1.113
   2-Succinyl-6-hydroxy-2,4-cyclohexadiene-1-carboxylate -> H2O + O-Succinylbenzoate  (cytosol)
   Genes: WP_055086188.1

29. O-succinylbenzoate-CoA ligase, EC 6.2.1.26
   ATP + CoA + O-Succinylbenzoate -> AMP + Diphosphate + O-Succinylbenzoyl-CoA  (cytosol)
   Genes: WP_055084829.1

30. Naphthoate synthase, EC 4.1.3.36
   O-Succinylbenzoyl-CoA -> CoA + 1,4-Dihydroxy-2-naphthoate  (cytosol)
   Genes: WP_055084828.1

31. Thiamin pyrophosphatase, EC 3.6.1.15
   H2O + Thiamine diphosphate -> H+ + Phosphate + Thiamin monophosphate  (cytosol)
   Genes: WP_055085591.1

32. Alanine transaminase
   L-Alanine + Pyridoxal 5'-phosphate -> Pyridoxamine 5'-phosphate + Pyruvate  (cytosol)

33. Pyridoxamine 5'-phosphate oxidase, EC 1.4.3.5
   H2O + O2 + Pyridoxamine 5'-phosphate -> Hydrogen peroxide + Ammonium + Pyridoxal 5'-phosphate  (cytosol)
   Genes: WP_055085408.1

34. Glutamyl-tRNA synthetase, EC 6.1.1.24
   ATP + L-Glutamate + TRNA (Glu) -> AMP + L-Glutamyl-tRNA(Glu) + Diphosphate  (cytosol)
   Genes: WP_055081970.1

35. Glutamyl-tRNA reductase, EC 1.2.1.70
   L-Glutamyl-tRNA(Glu) + H+ + NADPH -> L-Glutamate 1-semialdehyde + NADP+ + TRNA (Glu)  (cytosol)
   Genes: WP_055086567.1

36. Glutamate-1-semialdehyde aminotransferase, EC 5.4.3.8
   L-Glutamate 1-semialdehyde <-> 5-Amino-4-oxopentanoate  (cytosol)
   Genes: WP_055082201.1

37. Porphobilinogen synthase, EC 4.2.1.24
   2 5-Amino-4-oxopentanoate -> H+ + 2 H2O + Porphobilinogen  (cytosol)
   Genes: WP_083482283.1

38. Hydroxymethylbilane synthase, EC 4.3.1.8
   H2O + 4 Porphobilinogen -> Hydroxymethylbilane + 4 Ammonium  (cytosol)
   Genes: WP_055082203.1

39. Uroporphyrinogen-III synthase, EC 4.2.1.75
   Hydroxymethylbilane -> H2O + Uroporphyrinogen III  (cytosol)

40. Uroporphyrinogen methyltransferase, EC 2.1.1.107
   2 S-Adenosyl-L-methionine + Uroporphyrinogen III -> 2 S-Adenosyl-L-homocysteine + Dihydrosirohydrochlorin + H+  (cytosol)
   Genes: WP_055083875.1

41. Sirohydrochlorin dehydrogenase (NAD), EC 1.3.1.76
   Dihydrosirohydrochlorin + NAD+ -> H+ + NADH + Sirohydrochlorin  (cytosol)
   Genes: WP_055083875.1

42. Sirohydrochlorin ferrochelatase, EC 4.99.1.4
   Fe2+ + Sirohydrochlorin -> 3 H+ + Siroheme  (cytosol)
   Genes: WP_055083875.1

43. SHCHD3
   Dihydrosirohydrochlorin + NAD+ -> H+ + NADH + Sirohydrochlorin 2  (cytosol)
   Genes: WP_055083875.1

44. Uroporphyrinogen decarboxylase (uroporphyrinogen III), EC 4.1.1.37
   4 H+ + Uroporphyrinogen III -> 4 CO2 + Coproporphyrinogen III  (cytosol)
   Genes: WP_083482251.1

45. Coproporphyrinogen oxidase (O2 required), EC 1.3.3.3
   Coproporphyrinogen III + 2 H+ + O2 -> 2 CO2 + 2 H2O + Protoporphyrinogen IX  (cytosol)
   Genes: WP_055084709.1

46. Protoporphyrinogen oxidase (aerobic), EC 1.3.3.4
   1.5 O2 + Protoporphyrinogen IX -> 3 H2O + Protoporphyrin  (cytosol)
   Genes: WP_055081997.1 or WP_055084938.1

47. Ferrochelatase, EC 4.99.1.1
   Fe2+ + Protoporphyrin -> 2 H+ + Protoheme  (cytosol)
   Genes: WP_055082205.1

48. O-Phospho-4-hydroxy-L-threonine:2-oxoglutarate aminotransferase, EC 2.6.1.52
   L-Glutamate + 2-Oxo-3-hydroxy-4-phosphobutanoate <-> 2-Oxoglutarate + O-Phospho-4-hydroxy-L-threonine  (cytosol)
   Genes: WP_055082235.1

49. 4-Hydroxy-L-threonine synthase, EC 4.2.3.1
   H2O + O-Phospho-4-hydroxy-L-threonine -> 4-Hydroxy-L-threonine + Phosphate  (cytosol)
   Genes: WP_055084944.1

50. 4-Hydroxy-L-threonine kinase, EC 2.7.1
   4-Hydroxy-L-threonine + ATP -> ADP + H+ + O-Phospho-4-hydroxy-L-threonine  (cytosol)

51. S-adenosylmethione:2-demthylmenaquinole methyltransferase (menaquinone 8), EC 2.1.1.163
   2-Demethylmenaquinol 8 + S-Adenosyl-L-methionine -> S-Adenosyl-L-homocysteine + H+ + Menaquinol 8  (cytosol)
   Genes: WP_055082682.1

52. Aspartate 1-decarboxylase, EC 4.1.1.15
   L-Aspartate + H+ -> Beta-Alanine + CO2  (cytosol)
   Genes: WP_055082779.1

53. Pantothenate synthase, EC 6.3.2.1
   Beta-Alanine + ATP + (R)-Pantoate -> AMP + H+ + (R)-Pantothenate + Diphosphate  (cytosol)
   Genes: WP_055082925.1

54. Pantothenate kinase, EC 2.7.1.33
   ATP + (R)-Pantothenate -> D-4'-Phosphopantothenate + ADP + H+  (cytosol)
   Genes: WP_055085402.1

55. Phosphopantothenate-cysteine ligase, EC 6.3.2.5
   D-4'-Phosphopantothenate + CTP + L-Cysteine -> N-((R)-4-Phosphopantothenoyl)-L-cysteine + CMP + H+ + Diphosphate  (cytosol)
   Genes: WP_055084719.1

56. Phosphopantothenoylcysteine decarboxylase, EC 4.1.1.36
   N-((R)-4-Phosphopantothenoyl)-L-cysteine + H+ -> CO2 + Pantetheine 4'-phosphate  (cytosol)
   Genes: WP_055084719.1

57. Pantetheine-phosphate adenylyltransferase, EC 2.7.7.3
   ATP + H+ + Pantetheine 4'-phosphate -> Dephospho-CoA + Diphosphate  (cytosol)
   Genes: WP_055083416.1

58. Dephospho-CoA kinase, EC 2.7.1.24
   ATP + Dephospho-CoA -> ADP + CoA + H+  (cytosol)
   Genes: WP_083482471.1

59. L-aspartate oxidase
   L-Aspartate + Ubiquinone-8 -> H+ + Iminoaspartate + Ubiquinol-8  (cytosol)
   Genes: WP_083482361.1

60. L-aspartate oxidase, EC 1.5.99
   L-Aspartate + Fumarate -> H+ + Iminoaspartate + Succinate  (cytosol)
   Genes: WP_083482361.1

61. L-aspartate oxidase, EC 1.4.3.16
   L-Aspartate + O2 -> H+ + Hydrogen peroxide + Iminoaspartate  (cytosol)
   Genes: WP_083482361.1

62. Biotin synthase, EC 2.8.1.6
   Dethiobiotin + 2 Sulfur <-> Biotin + Hydrogen sulfide  (cytosol)
   Genes: WP_055084266.1

63. Chorismate pyruvate lyase, EC 4.1.3.40
   Chorismate -> 4-Hydroxybenzoate + Pyruvate  (cytosol)

64. 2,3-dihydroxybenzoylserine hydrolase
   2,3-dihydroxybenzoylserine + H2O -> 2,3-Dihydroxybenzoate + L-Serine  (cytosol)

65. 2,3-dihydro-2,3-dihydroxybenzoate dehydrogenase, EC 1.3.1.28
   2,3-Dihydro-2,3-dihydroxybenzoate + NAD+ <-> 2,3-Dihydroxybenzoate + H+ + NADH  (cytosol)
   Genes: WP_055082428.1

66. 2,3-dihydroxybenzoate adenylate synthase, EC 2.7.7.58
   2,3-Dihydroxybenzoate + ATP + H+ -> (2,3-Dihydroxybenzoyl)adenylate + Diphosphate  (cytosol)
   Genes: WP_083482358.1

67. Enterochelin synthase
   3 (2,3-Dihydroxybenzoyl)adenylate + 3 L-seryl-AMP -> 6 AMP + Enterochelin + 9 H+  (cytosol)
   Genes: WP_083482315.1

68. Enterochelin synthase
   3 (2,3-Dihydroxybenzoyl)adenylate + 3 L-seryl-AMP -> 6 AMP + Enterochelin + 6 H+  (cytosol)
   Genes: WP_083482315.1

69. (L-seryl)adenylate synthase
   ATP + H+ + L-Serine <-> Diphosphate + L-seryl-AMP  (cytosol)
   Genes: WP_055086095.1

70. Erythrose 4-phosphate dehydrogenase, EC 1.2.1.72
   D-Erythrose 4-phosphate + H2O + NAD+ <-> 4-Phospho-D-erythronate + 2 H+ + NADH  (cytosol)

71. Erythronate 4-phosphate (4per) dehydrogenase, EC 1.1.1.290
   4-Phospho-D-erythronate + NAD+ <-> H+ + NADH + 2-Oxo-3-hydroxy-4-phosphobutanoate  (cytosol)

72. GDP diphosphokinase, EC 2.7.6.5
   ATP + GDP -> AMP + H+ + Guanosine 3',5'-bis(diphosphate)  (cytosol)

73. Guanosine-3',5'-bis(diphosphate) 3'-diphosphatase, EC 3.1.7.2
   H2O + Guanosine 3',5'-bis(diphosphate) -> GDP + Diphosphate  (cytosol)
   Genes: WP_083482376.1

74. Glutathione oxidoreductase, EC 1.8.1.7
   Oxidized glutathione + H+ + NADPH <-> 2 Reduced glutathione + NADP+  (cytosol)
   Genes: WP_055083099.1 or WP_055085869.1

75. GTP cyclohydrolase I, EC 3.5.4.16
   GTP + H2O -> 2-Amino-4-hydroxy-6-(erythro-1,2,3-trihydroxypropyl)dihydropteridine triphosphate + Formate + H+  (cytosol)
   Genes: WP_062627997.1

76. Dihydroneopterin triphosphate pyrophosphatase, EC 3.6.1.67
   2-Amino-4-hydroxy-6-(erythro-1,2,3-trihydroxypropyl)dihydropteridine triphosphate + H2O -> Dihydroneopterin monophosphate + H+ + Diphosphate  (cytosol)
   Genes: WP_055084180.1 or WP_055084985.1 or WP_055085655.1

77. Dihydroneopterin monophosphate dephosphorylase, EC 3.6.1.-
   Dihydroneopterin monophosphate + H2O -> Dihydroneopterin + Phosphate  (cytosol)
   Genes: WP_055084180.1 or WP_055084985.1

78. Dihydroneopterin aldolase reversible, EC 4.1.2.25
   Dihydroneopterin <-> 6-hydroxymethyl dihydropterin + Glycolaldehyde  (cytosol)
   Genes: WP_055082543.1

79. 6-hydroxymethyl-dihydropterin pyrophosphokinase, EC 2.7.6.3
   6-hydroxymethyl dihydropterin + ATP -> 6-hydroxymethyl-dihydropterin pyrophosphate + AMP + H+  (cytosol)
   Genes: WP_055082541.1

80. GTP diphosphokinase, EC 2.7.6.5
   ATP + GTP -> AMP + Guanosine 3'-diphosphate 5'-triphosphate + H+  (cytosol)
   Genes: WP_055083780.1 or WP_055084374.1

81. Guanosine 3'-diphosphate 5'-triphosphate 3'-diphosphatase, EC 3.1.7.2
   Guanosine 3'-diphosphate 5'-triphosphate + H2O -> GTP + Diphosphate  (cytosol)
   Genes: WP_083482376.1

82. Hydroxymethylpyrimidine kinase (ATP), EC 2.7.1.49
   4-Amino-5-hydroxymethyl-2-methylpyrimidine + ATP -> 4-Amino-2-methyl-5-phosphomethylpyrimidine + ADP + H+  (cytosol)
   Genes: WP_055082191.1 or WP_055083890.1

83. Phosphomethylpyrimidine kinase, EC 2.7.4.7
   4-Amino-2-methyl-5-phosphomethylpyrimidine + ATP -> 2-Methyl-4-amino-5-hydroxymethylpyrimidine diphosphate + ADP  (cytosol)
   Genes: WP_055082191.1 or WP_055083890.1

84. 2-Methyl-4-amino-5-hydroxymethylpyrimidine diphosphatase
   2-Methyl-4-amino-5-hydroxymethylpyrimidine diphosphate + H2O -> 4-Amino-2-methyl-5-phosphomethylpyrimidine + H+ + Phosphate  (cytosol)
   Genes: WP_055085591.1

85. Isochorismate synthase, EC 5.4.4.2
   Chorismate <-> Isochorismate  (cytosol)
   Genes: WP_055082440.1

86. Isochorismatase, EC 3.3.2.1
   H2O + Isochorismate -> 2,3-Dihydro-2,3-dihydroxybenzoate + Pyruvate  (cytosol)
   Genes: WP_055083263.1

87. 3-methyl-2-oxobutanoate hydroxymethyltransferase, EC 2.1.2.11
   3-Methyl-2-oxobutanoate + H2O + 5,10-Methylenetetrahydrofolate -> 2-Dehydropantoate + 5,6,7,8-Tetrahydrofolate  (cytosol)
   Genes: WP_055082413.1

88. 2-dehydropantoate 2-reductase, EC 1.1.1.169
   2-Dehydropantoate + H+ + NADPH -> NADP+ + (R)-Pantoate  (cytosol)
   Genes: WP_055083385.1

89. NAD diphosphatase, EC 3.6.1.9
   H2O + NAD+ -> AMP + 2 H+ + NMN  (cytosol)
   Genes: WP_055084523.1 or WP_055085504.1

90. NMN nucleosidase, EC 3.2.2.14
   H2O + NMN -> H+ + Nicotinamide + Alpha-D-Ribose 5-phosphate  (cytosol)

91. Nicotinamidase, EC 3.5.1.19
   H2O + Nicotinamide -> Nicotinate + Ammonium  (cytosol)
   Genes: WP_055084901.1

92. NAD synthase (nh3), EC 6.3.1.5
   ATP + Deamino-NAD+ + Ammonium -> AMP + H+ + NAD+ + Diphosphate  (cytosol)
   Genes: WP_055085994.1

93. Riboflavin kinase, EC 2.7.1.26
   ATP + Riboflavin -> ADP + FMN + H+  (cytosol)
   Genes: WP_055083944.1 or WP_055085213.1

94. FMN adenylyltransferase, EC 2.7.7.2
   ATP + FMN + H+ -> FAD + Diphosphate  (cytosol)
   Genes: WP_055083944.1

95. FMN reductase, EC 1.5.1.42
   FMN + H+ + NADH -> Reduced FMN + NAD+  (cytosol)
   Genes: WP_055081950.1 or WP_055082081.1 or WP_055082947.1

96. FMN reductase, EC 1.5.1.39
   FMN + H+ + NADPH -> Reduced FMN + NADP+  (cytosol)
   Genes: WP_055081950.1 or WP_055082081.1

Subsystem: Cofactor and Prosthetic Group Biosynthesis